DTDP-L-rhamnose biosynthesis in Pontibacter actiniarum

Class: Carbohydrate biosynthesis. Proteins placed by automatic annotation (unreviewed entries).

Member: dTDP-4-dehydrorhamnose 3,5-epimerase (EC 5.1.3.13). Genes: CA264_02980 (A0A1X9YNQ9), CA264_15705 (A0A1X9YV59)
  dTDP-4-dehydro-6-deoxy-alpha-D-glucose = dTDP-4-dehydro-beta-L-rhamnose [RHEA:16969]
Member: dTDP-4-dehydrorhamnose reductase (EC 1.1.1.133). Genes: CA264_19930 (A0A1X9YXF7)
  dTDP-beta-L-rhamnose + NADP(+) = dTDP-4-dehydro-beta-L-rhamnose + NADPH + H(+) [RHEA:21796]
